CTP biosynthesis via de novo pathway in Smithornis capensis

Class: Pyrimidine metabolism. Proteins placed by automatic annotation (unreviewed entries).

Sub-pathway: CTP from UDP
Step 2 of 2: CTP synthase (glutamine hydrolyzing) (EC 6.3.4.2). Genes: Ctps2 (SMICAP_R01060, A0A7K8QRP8), Ctps1 (SMICAP_R13157, A0A7K8R0D2)
  UTP + L-glutamine + ATP + H2O = CTP + L-glutamate + ADP + phosphate + 2 H(+) [RHEA:26426]
